Ribosome biogenesis in eukaryotes - Zerene cesonia (dogface butterfly)
KEGG pathway zce03008
Organism: Zerene cesonia (dogface butterfly) (Eukaryotes > Animals > Insects > Lepidoptera)
The steps and any description are KEGG's general ones. This genome's genes are matched to them by orthology.
Class: Genetic Information Processing > Translation

[Genes]
  CkIIbeta (119830227): casein kinase II subunit beta [K03115]
  119830228: casein kinase II subunit beta-like [K03115]
  CkIIalpha (119829286): casein kinase II subunit alpha [K03097; EC 2.7.11.1]
  Mat89Ba (119839185): nucleolar protein 6 [K14544]
  119840887: ribosomal RNA-processing protein 7 homolog A [K14545]
  119836104: WD repeat-containing protein 43 [K14546]
  l(3)72Dn (119828254): U3 small nucleolar RNA-associated protein 4 homolog [K14548]
  119839705: U3 small nucleolar RNA-associated protein 15 homolog [K14549]
  l(2)k09022 (119836130): HEAT repeat-containing protein 1 [K14550]
  l(2)05287 (119830783): WD repeat-containing protein 75 [K14552]
  wcd (119840490): U3 small nucleolar RNA-associated protein 18 homolog [K14553]
  119837615: WD repeat-containing protein 36 [K14554]
  119832719: transducin beta-like protein 3 [K14555]
  119832136: WD repeat-containing protein 3 isoform X1 [K14556]
  119840746: U3 small nucleolar RNA-associated protein 6 homolog [K14557]
  119833467: periodic tryptophan protein 2 homolog [K14558]
  119837663: U3 small nucleolar ribonucleoprotein protein MPP10 [K14559]
  119830262: U3 small nucleolar ribonucleoprotein protein IMP3 [K14560]
  119837772: U3 small nucleolar ribonucleoprotein protein IMP4 [K14561]
  Fib (119836099): rRNA 2'-O-methyltransferase fibrillarin [K14563; EC 2.1.1.-]
  Nop56 (119837811): nucleolar protein 56 [K14564]
  nop5 (119840486): nucleolar protein 58 [K14565]
  hoip (119840839): NHP2-like protein 1 [K12845]
  Nop60B (119839310): H/ACA ribonucleoprotein complex subunit 4 [K11131; EC 5.4.99.-]
  NHP2 (119837905): H/ACA ribonucleoprotein complex subunit 2-like protein [K11129]
  Gar1 (119830082): H/ACA ribonucleoprotein complex subunit 1 [K11128]
  Nop10 (119828497): H/ACA ribonucleoprotein complex subunit 3 [K11130]
  Bka (119834635): rRNA-processing protein FCF1 homolog [K14566]
  119839945: U3 small nucleolar RNA-associated protein 14 homolog A [K14567]
  drosha (119832773): ribonuclease 3 [K03685; EC 3.1.26.3]
  Nep1 (119830024): ribosomal RNA small subunit methyltransferase NEP1 [K14568; EC 2.1.1.260]
  119833793: ribosome biogenesis protein BMS1 homolog [K14569]
  l(1)G0020 (119837431): RNA cytidine acetyltransferase [K14521; EC 2.3.1.-]
  Rtc1 (119838752): probable RNA 3'-terminal phosphate cyclase-like protein [K11108]
  Pop1 (119828252): ribonucleases P/MRP protein subunit POP1 [K01164; EC 3.1.26.5]
  Pop4 (119836240): ribonuclease P protein subunit p29 [K03538; EC 3.1.26.5]
  Pop5 (119835018): ribonuclease P/MRP protein subunit POP5 [K03537; EC 3.1.26.5]
  Rpp25 (119834772): ribonuclease P protein subunit p25-like protein [K14525; EC 3.1.26.5]
  Tm (119830840): ribonuclease P protein subunit p20-like isoform X1 [K14527; EC 3.1.26.5]
  Rpp30 (119840402): ribonuclease P protein subunit p30 [K03539; EC 3.1.26.5]
  119833811: uncharacterized protein LOC119833811 [K14530; EC 3.1.26.5]
  Rexo5 (119828296): RNA exonuclease 5 [K14570; EC 3.1.-.-]
  119828879: RNA exonuclease 1 homolog [K14570; EC 3.1.-.-]
  119830774: exonuclease GOR-like isoform X1 [K14570; EC 3.1.-.-]
  119833794: oligoribonuclease, mitochondrial [K13288; EC 3.1.-.-]
  pcm (119831333): 5'-3' exoribonuclease 1 [K12618; EC 3.1.13.-]
  Rat1 (119828434): 5'-3' exoribonuclease 2 homolog [K12619; EC 3.1.13.-]
  Non1 (119836419): nucleolar GTP-binding protein 1 [K06943]
  Ns2 (119840724): nucleolar GTP-binding protein 2 [K14537]
  Ns1 (119831382): guanine nucleotide-binding protein-like 3 homolog [K14538]
  smid (119832766): nuclear valosin-containing protein-like [K14571]
  119832085: midasin [K14572]
  119837374: RNA-binding protein 28-like [K14573]
  119839166: RNA-binding protein NOB1 [K11883]
  Ran (119834946): GTP-binding nuclear protein Ran [K07936]
  emb (119834735): exportin-1 [K14290]
  Nmd3 (119838366): 60S ribosomal export protein NMD3 [K07562]
  119828944: nuclear RNA export factor 1-like [K14284]
  119832765: uncharacterized protein LOC119832765 isoform X1 [K14284]
  sbr (119832783): nuclear RNA export factor 1 [K14284]
  119828650: NTF2-related export protein-like [K14285]
  Nxt1 (119828651): NTF2-related export protein-like [K14285]
  eIF6 (119838712): eukaryotic translation initiation factor 6 [K03264]
  119835123: ribosome maturation protein SBDS-like [K14574]
  Sbds (119835254): ribosome maturation protein SBDS-like [K14574]
  119839741: elongation factor-like GTPase 1 [K14536; EC 3.6.5.-]
  Ns3 (119828171): large subunit GTPase 1 homolog [K14539; EC 3.6.1.-]
  119834185: ATPase family protein 2 homolog [K14575]
  119829470: adenylate kinase isoenzyme 6 homolog [K18532; EC 2.7.4.3]
  119829478: adenylate kinase isoenzyme 6 homolog [K18532; EC 2.7.4.3]
  RIOK1 (119828315): serine/threonine-protein kinase RIO1 [K07178; EC 2.7.11.1]
  RIOK2 (119839681): serine/threonine-protein kinase RIO2 [K07179; EC 2.7.11.1]
  119828870: 5S ribosomal RNA [K01981]
  119828871: 5S ribosomal RNA [K01981]
  119829205: 5S ribosomal RNA [K01981]
  119829206: 5S ribosomal RNA [K01981]
  119829207: 5S ribosomal RNA [K01981]
  119829208: 5S ribosomal RNA [K01981]
  119829209: 5S ribosomal RNA [K01981]
  119829213: 5S ribosomal RNA [K01981]
  119829214: 5S ribosomal RNA [K01981]
  119829216: 5S ribosomal RNA [K01981]
  119829217: 5S ribosomal RNA [K01981]
  119829819: 5S ribosomal RNA [K01981]
  119829820: 5S ribosomal RNA [K01981]
  119831587: 5S ribosomal RNA [K01981]
  119832104: 5S ribosomal RNA [K01981]
  119832108: 5S ribosomal RNA [K01981]
  119832109: 5S ribosomal RNA [K01981]
  119832216: 5S ribosomal RNA [K01981]
  119832222: 5S ribosomal RNA [K01981]
  119832225: 5S ribosomal RNA [K01981]
  119833700: 5S ribosomal RNA [K01981]
  119834144: 5S ribosomal RNA [K01981]
  119834145: 5S ribosomal RNA [K01981]
  119834146: 5S ribosomal RNA [K01981]
  119836554: 5S ribosomal RNA [K01981]
  119836835: 5S ribosomal RNA [K01981]
  119836837: 5S ribosomal RNA [K01981]
  119836838: 5S ribosomal RNA [K01981]
  119836839: 5S ribosomal RNA [K01981]
  119836843: 5S ribosomal RNA [K01981]
  119836844: 5S ribosomal RNA [K01981]
  119836845: 5S ribosomal RNA [K01981]
  119836846: 5S ribosomal RNA [K01981]
  119837719: 5S ribosomal RNA [K01981]
  119837720: 5S ribosomal RNA [K01981]
  119838042: 5S ribosomal RNA [K01981]
  119838422: 5S ribosomal RNA [K01981]
  119838423: 5S ribosomal RNA [K01981]
  119839520: 5S ribosomal RNA [K01981]
  119839814: 5S ribosomal RNA [K01981]
  119839815: 5S ribosomal RNA [K01981]
  119839816: 5S ribosomal RNA [K01981]
  119839817: 5S ribosomal RNA [K01981]
  119839818: 5S ribosomal RNA [K01981]
  119839819: 5S ribosomal RNA [K01981]
  119839820: 5S ribosomal RNA [K01981]
  119839821: 5S ribosomal RNA [K01981]
  119839822: 5S ribosomal RNA [K01981]
  119839823: 5S ribosomal RNA [K01981]
  119839826: 5S ribosomal RNA [K01981]
  119839827: 5S ribosomal RNA [K01981]
  119839828: 5S ribosomal RNA [K01981]
  119839829: 5S ribosomal RNA [K01981]
  119839830: 5S ribosomal RNA [K01981]
  119839831: 5S ribosomal RNA [K01981]
  119839832: 5S ribosomal RNA [K01981]
  119839833: 5S ribosomal RNA [K01981]
  119839834: 5S ribosomal RNA [K01981]
  119839835: 5S ribosomal RNA [K01981]
  119832110: small nucleolar RNA U3 [K14483]
  119832724: small nucleolar RNA U3 [K14483]
  119834147: small nucleolar RNA U3 [K14483]
  119838247: small nucleolar RNA U3 [K14483]
  119838248: small nucleolar RNA U3 [K14483]
  119838984: small nucleolar RNA U3 [K14483]
  119839521: small nucleolar RNA U3 [K14483]
